Pyridoxine 5'-phosphate biosynthesis in Anopheles stephensi

Class: Cofactor biosynthesis. Proteins placed by automatic annotation (unreviewed entries).

Sub-pathway: pyridoxine 5'-phosphate from D-erythrose 4-phosphate
Step 3 of 5: phosphoserine transaminase (EC 2.6.1.52). Genes: ASTEI07467 (A0A182YG81)
  O-phospho-L-serine + 2-oxoglutarate = 3-phosphooxypyruvate + L-glutamate [RHEA:14329]
  4-(phosphooxy)-L-threonine + 2-oxoglutarate = (R)-3-hydroxy-2-oxo-4-phosphooxybutanoate + L-glutamate [RHEA:16573]
